Pathway: Alanine, aspartate and glutamate metabolism - Clostridium pasteurianum DSM 525 = ATCC 6013
KEGG pathway cpae00250
Organism: Clostridium pasteurianum DSM 525 = ATCC 6013 (Prokaryotes > Bacteria > Clostridia > Clostridium)
Projected from a reference pathway through KEGG orthologs, so not all of it need apply to this organism.
Class: Metabolism > Amino acid metabolism

Reactions:
  4-Aminobutanoate <=> Succinate semialdehyde. 4-Aminobutanoate + 2-Oxoglutarate <=> Succinate semialdehyde + L-Glutamate (R01648, EC 2.6.1.19). Catalysed by 4-aminobutyrate aminotransferase / (S)-3-amino-2-methylpropionate transaminase / 5-aminovalerate transaminase: gabT1 (CPAST_c11830), puuE (CPAST_c39030).
  L-Glutamate <=> Ammonia + 2-Oxoglutarate. L-Glutamate + NADP+ + H2O <=> 2-Oxoglutarate + Ammonia + NADPH + H+ (R00248, EC 1.4.1.13). Catalysed by glutamate synthase (NADPH) large chain: gltB (CPAST_c21570); glutamate synthase (NADPH) small chain: gltD (CPAST_c21560), sudA (CPAST_c28570).
  L-Glutamine + 2-Oxoglutarate => L-Glutamate. 2 L-Glutamate + NADP+ <=> L-Glutamine + 2-Oxoglutarate + NADPH + H+ (R00114, EC 1.4.1.13). Catalysed by glutamate synthase (NADPH) large chain: gltB; glutamate synthase (NADPH) small chain: gltD, sudA.
  L-Glutamate => L-Glutamine. ATP + L-Glutamate + Ammonia <=> ADP + Orthophosphate + L-Glutamine (R00253, EC 6.3.1.2). Catalysed by glutamine synthetase: glnA (CPAST_c38000).
  L-Glutamine => Ammonia + L-Glutamate. L-Glutamine + H2O <=> L-Glutamate + Ammonia (R00256, EC 6.3.5.5). Catalysed by carbamoyl-phosphate synthase large subunit: carB (CPAST_c26820); carbamoyl-phosphate synthase small subunit: carA (CPAST_c26830).
  L-Glutamine => Carbamoyl phosphate. 2 ATP + L-Glutamine + HCO3- + H2O <=> 2 ADP + Orthophosphate + L-Glutamate + Carbamoyl phosphate (R00575, EC 6.3.5.5). Catalysed by carbamoyl-phosphate synthase large subunit: carB; carbamoyl-phosphate synthase small subunit: carA.
  L-Glutamine => D-Glucosamine 6-phosphate. L-Glutamine + D-Fructose 6-phosphate <=> L-Glutamate + D-Glucosamine 6-phosphate (R00768, EC 2.6.1.16). Catalysed by glutamine---fructose-6-phosphate transaminase (isomerizing): glmS (CPAST_c28920).
  L-Glutamine => 5-Phosphoribosylamine. 5-Phosphoribosylamine + Diphosphate + L-Glutamate <=> L-Glutamine + 5-Phospho-alpha-D-ribose 1-diphosphate + H2O (R01072, EC 2.4.2.14). Catalysed by amidophosphoribosyltransferase: purF (CPAST_c24760).
  L-Aspartate <=> Oxaloacetate. L-Aspartate + 2-Oxoglutarate <=> Oxaloacetate + L-Glutamate (R00355, EC 2.6.1.1). Catalysed by aspartate aminotransferase: CPAST_c20210; aspartate aminotransferase: CPAST_c29510.
  L-Aspartate => Oxaloacetate. L-Aspartate + H2O + Oxygen <=> Oxaloacetate + Ammonia + Hydrogen peroxide (R00357, EC 1.4.3.16). Catalysed by L-aspartate oxidase: nadB (CPAST_c02330).
  L-Asparagine => L-Aspartate. L-Asparagine + H2O <=> L-Aspartate + Ammonia (R00485, EC 3.5.1.1). Catalysed by L-asparaginase: ansA (CPAST_c25220).
  L-Aspartate => Fumarate. L-Aspartate <=> Fumarate + Ammonia (R00490, EC 4.3.1.1). Catalysed by aspartate ammonia-lyase: ansB1 (CPAST_c21630), ansB2 (CPAST_c40010).
  L-Aspartate <=> D-Aspartate (R00491, EC 5.1.1.13). Catalysed by aspartate racemase: CPAST_c31420.
  L-Aspartate <=> L-Asparagine. ATP + L-Aspartate + L-Glutamine + H2O <=> AMP + Diphosphate + L-Asparagine + L-Glutamate (R00578, EC 6.3.5.4). Catalysed by asparagine synthase (glutamine-hydrolysing): asnO (CPAST_c38060).
  L-Aspartate => N6-(1,2-Dicarboxyethyl)-AMP. GTP + IMP + L-Aspartate <=> GDP + Orthophosphate + N6-(1,2-Dicarboxyethyl)-AMP (R01135, EC 6.3.4.4). Catalysed by adenylosuccinate synthase: purA (CPAST_c39830).
  N6-(1,2-Dicarboxyethyl)-AMP => Fumarate. N6-(1,2-Dicarboxyethyl)-AMP <=> Fumarate + AMP (R01083, EC 4.3.2.2). Catalysed by adenylosuccinate lyase: purB (CPAST_c20170).
  L-Aspartate => N-Carbamoyl-L-aspartate. Carbamoyl phosphate + L-Aspartate <=> Orthophosphate + N-Carbamoyl-L-aspartate (R01397, EC 2.1.3.2). Catalysed by aspartate carbamoyltransferase catalytic subunit: pyrB2 (CPAST_c26910); aspartate carbamoyltransferase regulatory subunit: pyrI (CPAST_c26900).
  L-Aspartate => N-(L-Arginino)succinate. ATP + L-Citrulline + L-Aspartate <=> AMP + Diphosphate + N-(L-Arginino)succinate (R01954, EC 6.3.4.5). Catalysed by argininosuccinate synthase: argG (CPAST_c14690).
  N-(L-Arginino)succinate => Fumarate. N-(L-Arginino)succinate <=> Fumarate + L-Arginine (R01086, EC 4.3.2.1). Catalysed by argininosuccinate lyase: argH (CPAST_c14700).
